A KEGG organism pathway
Organism: Maritalea myrionectae (Prokaryotes > Bacteria > Alphaproteobacteria > Maritalea)
The steps and any description are KEGG's general ones. This genome's genes are matched to them by orthology.

Reaction sequence 1:
1) 3-Phospho-D-glycerate => 3-Phosphonooxypyruvate. 3-Phospho-D-glycerate + NAD+ <=> 3-Phosphonooxypyruvate + NADH + H+ (R01513, EC 1.1.1.95). Catalysed by D-3-phosphoglycerate dehydrogenase / 2-oxoglutarate reductase: MXMO3_00840.
2) 3-Phosphonooxypyruvate => O-Phospho-L-serine. O-Phospho-L-serine + 2-Oxoglutarate <=> 3-Phosphonooxypyruvate + L-Glutamate (R04173, EC 2.6.1.52). Catalysed by phosphoserine aminotransferase: MXMO3_00839.
3) O-Phospho-L-serine => L-Serine. O-Phospho-L-serine + H2O <=> L-Serine + Orthophosphate (R00582, EC 3.1.3.3). Catalysed by phosphoserine phosphatase: MXMO3_01461.

Further reactions:
Glycine => L-Serine. 5,10-Methylenetetrahydrofolate + Glycine + H2O <=> Tetrahydrofolate + L-Serine (R00945, EC 2.1.2.1). Catalysed by glycine hydroxymethyltransferase: MXMO3_02285.
D-Glycerate => 2-Phospho-D-glycerate. D-Glycerate + ATP <=> 2-Phospho-D-glycerate + ADP (R08572, EC 2.7.1.165). Catalysed by glycerate 2-kinase: MXMO3_03720, MXMO3_03568.
2-Phospho-D-glycerate <=> Phosphoenolpyruvate. 2-Phospho-D-glycerate <=> Phosphoenolpyruvate + H2O (R00658, EC 4.2.1.11). Catalysed by enolase 1/2/3: MXMO3_02093.
Oxaloacetate => (S)-Malate. (S)-Malate + NAD+ <=> Oxaloacetate + NADH + H+ (R00342, EC 1.1.1.37). Catalysed by malate dehydrogenase: MXMO3_00453.
Acetate <=> Acetyl-CoA. ATP + Acetate + CoA <=> AMP + Diphosphate + Acetyl-CoA (R00235, EC 6.2.1.1). Catalysed by acetyl-CoA synthetase: MXMO3_01207, MXMO3_01495.
(2R)-O-Phospho-3-sulfolactate => (2R)-3-Sulfolactate. (2R)-O-Phospho-3-sulfolactate + H2O <=> (2R)-3-Sulfolactate + Orthophosphate (R05789, EC 3.1.3.71). Catalysed by 2-phosphosulfolactate phosphatase: MXMO3_02467.
(2R)-3-Sulfolactate => 3-Sulfopyruvate. (2R)-3-Sulfolactate + NAD+ <=> 3-Sulfopyruvate + NADH + H+ (R07136, EC 1.1.1.37). Catalysed by malate dehydrogenase: MXMO3_00453.
Trimethylamine => 2-(Methylthio)ethanesulfonate. Trimethylamine + Coenzyme M <=> 2-(Methylthio)ethanesulfonate + Dimethylamine (R09124, EC 2.1.1.250). Catalysed by trimethylamine---corrinoid protein Co-methyltransferase: MXMO3_00039.
Glycerone phosphate <=> D-Fructose 1,6-bisphosphate. D-Fructose 1,6-bisphosphate <=> Glycerone phosphate + D-Glyceraldehyde 3-phosphate (R01068, EC 4.1.2.13). Catalysed by fructose-bisphosphate aldolase, class II: MXMO3_00789.
D-Fructose 1,6-bisphosphate => D-Fructose 6-phosphate. D-Fructose 1,6-bisphosphate + H2O <=> D-Fructose 6-phosphate + Orthophosphate (R00762, EC 3.1.3.11). Catalysed by fructose-1,6-bisphosphatase II / sedoheptulose-1,7-bisphosphatase: MXMO3_02250.
L-Serine => 5,10-Methylenetetrahydromethanopterin. L-Serine + 5,6,7,8-Tetrahydromethanopterin <=> 5,10-Methylenetetrahydromethanopterin + Glycine + H2O (R09099, EC 2.1.2.1). Catalysed by glycine hydroxymethyltransferase: MXMO3_02285.
2-Phospho-D-glycerate <=> 3-Phospho-D-glycerate (R01518, EC 5.4.2.11). Catalysed by 2,3-bisphosphoglycerate-dependent phosphoglycerate mutase: MXMO3_00263.
Formate => CO2. Formate + NAD+ <=> H+ + CO2 + NADH (R00519, EC 1.17.1.9). Catalysed by formate dehydrogenase major subunit: MXMO3_01395; formate dehydrogenase iron-sulfur subunit: MXMO3_01394; formate dehydrogenase subunit gamma: MXMO3_01393.
S-(Hydroxymethyl)glutathione => S-Formylglutathione. S-(Hydroxymethyl)glutathione + NAD+ <=> S-Formylglutathione + NADH + H+ (R06983, EC 1.1.1.284). Catalysed by S-(hydroxymethyl)glutathione dehydrogenase / alcohol dehydrogenase: MXMO3_00241.
S-Formylglutathione => Formate. S-Formylglutathione + H2O <=> Formate + Glutathione (R00527, EC 3.1.2.12). Catalysed by S-formylglutathione hydrolase: MXMO3_00240.

Name of this pathway: Methane metabolism - Maritalea myrionectae
KEGG pathway mmyr00680
Class: Metabolism > Energy metabolism

Methane is metabolized principally by methanotrophs and methanogens in the global carbon cycle. Methanotrophs consume methane as the only source of carbon, while methanogens produce methane as a metabolic byproduct. Methylotrophs, which are microorganisms that can obtain energy for growth by oxidizing one-carbon compounds, such as methanol and methane, are situated between methanotrophs and methanogens. Methanogens can obtain energy for growth by converting a limited number of substrates to methane under anaerobic conditions. Three types of methanogenic pathways are known: CO2 to methane, methanol to methane, and acetate to methane. Methanogens use 2-mercaptoethanesulfonate (CoM; coenzyme M) as the terminal methyl carrier in methanogenesis and have four enzymes for CoM biosynthesis. Coenzyme B-Coenzyme M heterodisulfide reductase (Hdr), requiring for the final reaction steps of methanogenic pathway, is divided into two types: cytoplasmic HdrABC in most methanogens and membrane-bound HdrED in Methanosarcina species. In methanotrophs and methyltrophs methane is oxidized to form formaldehyde, which is at the diverging point for further oxidation to CO2 for energy source and assimilation for biosynthesis. There are three pathways that convert formaldehyde to C2 or C3 compounds: serine pathway, ribulose monophosphate pathway, and xylulose monophosphate pathway. The first two pathways are found in prokaryotes and the third is found in yeast. As a special case of methylotrophs, various amines can be used as carbon sources in trimethylamine metabolism.

Modules complete in this genome:
Serine biosynthesis, glycerate-3P => serine (M00020)
